Organism: Salimicrobium halophilum. Proteins placed by automatic annotation (unreviewed entries).

Sub-pathway: D-glyceraldehyde 3-phosphate and beta-D-fructose 6-phosphate from D-ribose 5-phosphate and D-xylulose 5-phosphate (non-oxidative stage)
Step 2 of 3: transaldolase (EC 2.2.1.2). Genes: tal (SAMN04490247_3106, A0A1G8WAU6)
  D-sedoheptulose 7-phosphate + D-glyceraldehyde 3-phosphate = D-erythrose 4-phosphate + beta-D-fructose 6-phosphate [RHEA:17053]

Sub-pathway: D-ribulose 5-phosphate from D-glucose 6-phosphate (oxidative stage)
Step 1 of 3: glucose-6-phosphate dehydrogenase (NADP(+)) (EC 1.1.1.49); glucose-6-phosphate dehydrogenase [NAD(P)(+)] (EC 1.1.1.363). Genes: zwf (SAMN04490247_0755, A0A1G8R298)
  D-glucose 6-phosphate + NADP(+) = 6-phospho-D-glucono-1,5-lactone + NADPH + H(+) [RHEA:15841]
Step 3 of 3: phosphogluconate dehydrogenase (NADP(+)-dependent, decarboxylating) (EC 1.1.1.44). Genes: SAMN04490247_1071 (A0A1G8RJI2)
  6-phospho-D-gluconate + NADP(+) = D-ribulose 5-phosphate + CO2 + NADPH [RHEA:10116]

Pathway: pentose phosphate pathway (carbohydrate degradation) in Salimicrobium halophilum.
